Pimeloyl-CoA biosynthesis in Clostridium luticellarii

Class: Metabolic intermediate metabolism. Proteins placed by automatic annotation (unreviewed entries).

Sub-pathway: pimeloyl-CoA from pimelate
Step 1 of 1: 6-carboxyhexanoate--CoA ligase (EC 6.2.1.14); 8-amino-7-oxononanoate synthase (EC 2.3.1.47). Genes: bioF_2 (CLLU_30240, A0A2T0BD35), bioF_1 (CLLU_06210, A0A2T0BR28)
  heptanedioate + ATP + CoA = 6-carboxyhexanoyl-CoA + AMP + diphosphate [RHEA:14781]
  6-carboxyhexanoyl-[ACP] + L-alanine + H(+) = (8S)-8-amino-7-oxononanoate + holo-[ACP] + CO2 [RHEA:42288]
